Organism: Mytilinidion resinicola. Proteins placed by automatic annotation (unreviewed entries).

Sub-pathway: (R)-pantoate from 3-methyl-2-oxobutanoate
Step 1 of 2: 3-methyl-2-oxobutanoate hydroxymethyltransferase (EC 2.1.2.11). Genes: BDZ99DRAFT_451727 (A0A6A6Y9G3)
  (6R)-5,10-methylene-5,6,7,8-tetrahydrofolate + 3-methyl-2-oxobutanoate + H2O = 2-dehydropantoate + (6S)-5,6,7,8-tetrahydrofolate [RHEA:11824]

Sub-pathway: (R)-pantothenate from (R)-pantoate and beta-alanine
Step 1 of 1: pantoate--beta-alanine ligase (AMP-forming) (EC 6.3.2.1). Genes: BDZ99DRAFT_499547 (A0A6A6YH91)
  (R)-pantoate + beta-alanine + ATP = (R)-pantothenate + AMP + diphosphate + H(+) [RHEA:10912]

Pathway: (R)-pantothenate biosynthesis (cofactor biosynthesis) in Mytilinidion resinicola.
